Acetoin degradation in Amycolatopsis eburnea

Class: Ketone degradation. Proteins placed by automatic annotation (unreviewed entries).

Other members. Genes: EIY87_06350 (A0A427TGZ5)
